Oxidative phosphorylation in Rugamonas apoptosis

Class: Energy metabolism. Proteins placed by automatic annotation (unreviewed entries).

Member: cytochrome-c oxidase (EC 7.1.1.9). Genes: ccoN (H3H39_02600, A0A7W2F6D7), ctaD (H3H39_11670, A0A7W2F9V2), ctaD (H3H39_15555, A0A7W2FB90)
  4 Fe(II)-[cytochrome c] + O2 + 8 H(+)(in) = 4 Fe(III)-[cytochrome c] + 2 H2O + 4 H(+)(out) [RHEA:11436]
Other members. Genes: ccoP (H3H39_02585, A0A7W2IIY7)
